EMBL GEMs Sinomonas atrocyanea KCTC 3377: genome-scale metabolic model of Sinomonas atrocyanea KCTC 3377
Built automatically with CarveMe from the RefSeq genome (Machado et al. 2018, PMID 30192979).

The model has 1574 reactions, 1110 metabolites and 909 genes. Metabolites by compartment: cytosol 781, periplasm 174, extracellular space 155.
The model file names no subsystems; reactions are grouped by the subsystem or pathway that their identifiers have in BiGG, VMH, KEGG or MetaCyc, so a group may be only a fragment of its pathway.

Subsystems (reactions, genes):
- Exchange and demand reactions: 154, 0
- Transport, Inner Membrane: 138, 75
- Alternate Carbon Metabolism: 100, 102
- Cell Envelope Biosynthesis: 100, 45
- Cofactor and Prosthetic Group Biosynthesis: 100, 92
- Transport: 90, 90
- Glycerophospholipid metabolism: 82, 16
- Nucleotide Salvage Pathway: 79, 49
- Transport, Outer Membrane Porin: 58, 1
- Membrane Lipid Metabolism: 52, 25
- Transport, extracellular: 44, 34
- Inorganic Ion Transport and Metabolism: 32, 17
- Arginine and proline metabolism: 30, 30
- Glycolysis / Gluconeogenesis: 22, 36
- Reactions with no subsystem: 21, 13
- Purine and Pyrimidine Biosynthesis: 20, 19
- Valine, leucine, and isoleucine metabolism: 19, 15
- Tyrosine, Tryptophan, and Phenylalanine Metabolism: 19, 29
- Methionine Metabolism: 18, 12
- Murein Recycling: 17, 9
- Histidine metabolism: 15, 16
- Citric Acid Cycle: 14, 19
- Oxidative Phosphorylation: 13, 27
- Aromatic Compounds Degradation, B Ketoadipate pathway: 12, 15
- Pyruvate metabolism: 11, 14
- Threonine and Lysine Metabolism: 11, 18
- Folate Metabolism: 11, 13
- Glycine and Serine Metabolism: 11, 15
- Pentose phosphate pathway: 11, 17
- Cysteine Metabolism: 10, 14
- Alanine and Aspartate Metabolism: 10, 11
- Murein Biosynthesis: 10, 6
- Transport, Outer Membrane: 9, 1
- Nitrogen metabolism: 9, 13
- Carbohydrates and related molecules: 8, 5
- Anaplerotic Reactions: 8, 10
- 4 hydroxyphenylacetate catabolism: 7, 10
- Amino acids and related molecules: 7, 5
- PHAs Metabolism: 6, 1
- Lipids: 6, 5
- Lysine metabolism: 6, 5
- Methylglyoxal Metabolism: 5, 10
- Polyprenyl Metabolism: 5, 2
- Fatty Acid Metabolism: 5, 2
- Glutamate metabolism: 5, 6
- Vitamins and Cofactor Biosynthesis: 4, 4
- Amino Acid Metabolism: 4, 6
- Pyrimidine metabolism: 4, 2
- Valine, leucine and isoleucine degradation: 4, 3
- Phosphate and sulfur: 4, 1
- Central Metabolism: 4, 9
- Galactose metabolism: 4, 2
- Glyoxylate Metabolism: 4, 5
- Lipopolysaccharide Biosynthesis / Recycling: 4, 0
- Glycolysis: 3, 2
- Aromatic Acid Breakdown: 3, 3
- Tyrosine metabolism: 3, 4
- Fatty Acid Degradation: 3, 6
- Riboflavin metabolism: 3, 5
- Butanoate metabolism: 3, 2
- Nucleotide Metabolism: 3, 3
- TCA cycle: 3, 6
- Glycerolipid metabolism: 3, 5
- Redox Metabolism: 3, 5
- Membrane bioenergetics: 3, 2
- Fatty acid activation: 3, 4
- Fructose and mannose metabolism: 3, 2
- Fatty acid synthesis: 3, 2
- Mannan Metabolism: 3, 1
- Propanoate metabolism: 2, 5
- Purine metabolism: 2, 2
- Glycine, serine and threonine metabolism: 2, 3
- Alternate Carbon and Nitrogen source, Amines and Polyamines Metabolism: 2, 2
- Aromatic Compound degradation: 2, 2
- Aromatic Compounds Degradation, Toluene Pathway: 2, 1
- Other Amino Acid Metabolism: 2, 3
- Secondary transporters: 2, 2
- Photosynthesis: 2, 1
- Putative Transporters: 2, 1
- Glyoxylate and dicarboxylate metabolism: 2, 3
- Glycine, serine, alanine, and threonine metabolism: 2, 2
- Glutathione metabolism: 2, 3
- Channel-type facilitator: 2, 5
- Sugar Metabolism: 2, 2
- Sulfur metabolism: 2, 2
- Biomass and maintenance functions: 2, 3
- Gluconeogenesis: 2, 4
- Respiration: 2, 2
- Cofactor Metabolism: 2, 2
- Benzoate degradation: 1, 1
- Aminosugars metabolism: 1, 1
- Carbohydrate Metabolism: 1, 0
- Thiamine metabolism: 1, 1
- Coenzymes and prosthetic groups: 1, 1
- IMP Biosynthesis: 1, 3
- Ubiquinone Biosynthesis: 1, 1
- Starch metabolism: 1, 1
- UTP/CTP de novo Synthesis: 1, 1
- Methane metabolism: 1, 2
- One carbon pool by folate: 1, 3
- Membrane Metabolism: 1, 0
- Glycogen Metabolism: 1, 1
- Fatty acid elongation: 1, 2
- Starch and sucrose metabolism: 1, 2
- Inositol phosphate metabolism: 1, 1
- 1 2 Propanediol Catabolism: 1, 1
- Inositol Metabolism: 1, 2
- Energy Metabolism: 1, 1
- Nicotinate and nicotinamide metabolism: 1, 1
- Other: 1, 0
- NAD Metabolism: 1, 0
- Folate biosynthesis: 1, 0
- CoA Biosynthesis: 1, 1
- Nucleotides and nucleic acids: 1, 0
- Alternate Carbon source: 1, 0
- Nucleotides: 1, 2
- Oxidoreduction of electron transfer metabolites: 1, 1
- Lipopolysaccharide biosynthesis: 1, 1
- Cofactor and Prosthetic Group Metabolism: 1, 4
- Tryptophan metabolism: 1, 2
- Aminosugar metabolism: 1, 1
- UREA CYCLE: 1, 7

Biomass reaction Biomass reaction: 0.000215957 10-Formyltetrahydrofolate + 0.497466 L-Alanine + 0.000215957 S-Adenosyl-L-methionine + 0.286451 L-Arginine + 0.233442 L-Asparagine + 0.233442 L-Aspartate + 52.4155 ATP + 0.00504062 Calcium + 0.00504062 Chloride + 0.000557809 Coenzyme A + 9.68419e-05 Co2+ + 0.129292 CTP + 0.000686609 Cu2+ + 0.0886878 L-Cysteine + 0.0253397 DATP + 0.0261638 DCTP + 0.0261638 DGTP + 0.0253397 DTTP + 0.000215957 Flavin adenine dinucleotide oxidized + 0.00650293 Fe2+ + 0.00756142 Fe3+ + 0.254849 L-Glutamine + 0.254849 L-Glutamate + 0.59329 Glycine + 0.208303 GTP + 47.0666 H2O + 0.0917461 L-Histidine + 0.281354 L-Isoleucine + 0.189029 Potassium + 0.436303 L-Leucine + 0.332324 L-Lysine + 0.148832 L-Methionine + 0.00840103 Magnesium + 0.000215957 5,10-Methylenetetrahydrofolate + 0.000669178 Mn2+ + 9.68419e-05 Menaquinol 8 + 0.00177318 Nicotinamide adenine dinucleotide + 0.000432883 Nicotinamide adenine dinucleotide phosphate + 0.179414 L-Phenylalanine + 0.214074 L-Proline + 0.000215957 Pyridoxal 5'-phosphate + 0.000215957 Riboflavin + 0.208977 L-Serine + 0.004201 Sulfate + 0.000215957 5,6,7,8-Tetrahydrofolate + 0.000215957 Thiamine diphosphate + 0.245675 L-Threonine + 0.0550478 L-Tryptophan + 0.133541 L-Tyrosine + 0.0968419 Undecaprenyl-diphospho-N-acetylmuramoyl-(N-acetylglucosamine)-L-ala-D-glu-meso-2,6-diaminopimeloyl-D-ala-D-ala + 0.139553 UTP + 0.409798 L-Valine + 0.000330231 Zinc => 52.2462 ADP + 52.2462 H+ + 52.242 Phosphate + 0.749462 Diphosphate